Propanoate metabolism - Methanosarcina siciliae C2J
KEGG pathway msj00640
Organism: Methanosarcina siciliae C2J (Prokaryotes > Archaea > Methanobacteriota > Methanosarcina)
Projected from a reference pathway through KEGG orthologs, so not all of it need apply to this organism.
Class: Metabolism > Carbohydrate metabolism

[Reactions]
  (Z)-But-2-ene-1,2,3-tricarboxylate <=> (2S,3R)-3-Hydroxybutane-1,2,3-tricarboxylate. (2S,3R)-3-Hydroxybutane-1,2,3-tricarboxylate <=> (Z)-But-2-ene-1,2,3-tricarboxylate + H2O (R04425, EC 4.2.1.99). Catalysed by aconitate hydratase A / 2-methylisocitrate dehydratase: MSSAC_0234.
  Propanoyl-CoA <=> Propionyladenylate. Propionyladenylate + CoA <=> AMP + Propanoyl-CoA (R00926, EC 6.2.1.1). Catalysed by acetyl-CoA synthetase: MSSAC_2724.
  Propionyladenylate <=> Propanoate. ATP + Propanoate <=> Diphosphate + Propionyladenylate (R01354, EC 6.2.1.1). Catalysed by acetyl-CoA synthetase: MSSAC_2724.
  Propanoate <=> Propanoyl-CoA. ATP + Propanoate + CoA <=> ADP + Orthophosphate + Propanoyl-CoA (R00920, EC 6.2.1.13). Catalysed by acetate---CoA ligase (ADP-forming) subunit alpha: MSSAC_1119; acetate---CoA ligase (ADP-forming) subunit beta: MSSAC_3192.
  Propanoyl-CoA => 2-Oxobutanoate. 2 Oxidized ferredoxin + 2-Oxobutanoate + CoA <=> 2 Reduced ferredoxin + Propanoyl-CoA + CO2 + 2 H+ (R01199, EC 1.2.7.1). Catalysed by pyruvate ferredoxin oxidoreductase alpha subunit: MSSAC_4352; pyruvate ferredoxin oxidoreductase beta subunit: MSSAC_2482, MSSAC_4351; pyruvate ferredoxin oxidoreductase delta subunit: MSSAC_4353; pyruvate ferredoxin oxidoreductase gamma subunit: MSSAC_4354.
  Propanoyl phosphate <=> Propanoyl-CoA. Propanoyl-CoA + Orthophosphate <=> Propanoyl phosphate + CoA (R00921, EC 2.3.1.8). Catalysed by phosphate acetyltransferase: MSSAC_3194.
  Propanoate <=> Propanoyl phosphate. ATP + Propanoate <=> ADP + Propanoyl phosphate (R01353, EC 2.7.2.1). Catalysed by acetate kinase: MSSAC_3193.
  beta-Alanine <=> 3-Oxopropanoate. beta-Alanine + 2-Oxoglutarate <=> 3-Oxopropanoate + L-Glutamate (R00908, EC 2.6.1.19). Catalysed by 4-aminobutyrate aminotransferase: MSSAC_2850.
